A KEGG organism pathway
Organism: Haloferax mediterranei (Prokaryotes > Archaea > Methanobacteriota > Haloferax)
Projected from a reference pathway through KEGG orthologs, so not all of it need apply to this organism.

Genes:
- eif2A (HFX_0658): translation initiation factor IF-2 subunit alpha [K03237]
- eif2B1 (HFX_1770): translation initiation factor IF-2 subunit beta [K03238]
- eif2B2 (HFX_2290): translation initiation factor IF-2 subunit beta [K03238]
- eif2G (HFX_1992): translation initiation factor IF-2 subunit gamma [K03242]
- eif2BD2 (HFX_2718): translation initiation factor IF-2B subunit delta [K03680]
- HFX_0499: tRNA-Met [K14230]
- HFX_0556: tRNA-Met [K14230]
- HFX_0665: tRNA-Met [K14230]
- HFX_2533: tRNA-Met [K14230]
- dnaK (HFX_1649): molecular chaperone DnaK [K04043]
- thsA (HFX_0142): thermosome, alpha subunit [K04077; EC 5.6.1.7]
- thsB (HFX_0422): thermosome, beta subunit [K04077; EC 5.6.1.7]
- thsA (HFX_0738): thermosome alpha subunit [K04077; EC 5.6.1.7]

Name of this pathway: Integrated stress response (ISR) signaling pathway - Haloferax mediterranei
KEGG pathway hme04156
Class: Cellular Processes > Cell growth and death
